FAD biosynthesis in Amycolatopsis endophytica

Class: Cofactor biosynthesis. Proteins placed by automatic annotation (unreviewed entries).

Sub-pathway: FAD from FMN
Step 1 of 1: FAD synthase (EC 2.7.7.2); riboflavin kinase (EC 2.7.1.26). Genes: HNR02_006301 (A0A853BEN6)
  FMN + ATP + H(+) = FAD + diphosphate [RHEA:17237]
  riboflavin + ATP = FMN + ADP + H(+) [RHEA:14357]
